TTC21B
Organism: Homo sapiens

Predicted complexes listed under this subunit:
1. DOC2A, TTC21B [hu.MAP3]
2. DOC2B, TTC21B, RPH3A [hu.MAP3]
3. DOC2A, DOC2B, TTC21B, RPH3A [hu.MAP3]
4. DOC2A, DOC2B, TTC21B [hu.MAP, hu.MAP3]
5. TULP3, TTC21B, IFTAP, WDR19, IFT43, IFT140, IFT122, WDR35 [hu.MAP2]